Multi-process regulation > calcium-dependent signalling > CBL-CIPK calcium sensor and kinase complex > calcium sensor (CBL)
Lonicera japonica, MapMan bin assignment (PLAZA 5.0)

Identifier: 27.7.6.1
Parent bin: Multi-process regulation > calcium-dependent signalling > CBL-CIPK calcium sensor and kinase complex

Genes assigned to this bin (9):
- Lj2C165T6
- Lj1A894T49
- Lj1A1017T55
- Lj8A282G5
- Lj7C273T3
- Lj1A1019T48
- Lju170A16T25
- Lj2A255T59
- Lj8A278T24
